Cysteine Metabolism in Legionella saoudiensis LH SWC
Subsystem of EMBL GEMs Legionella saoudiensis LH SWC, a genome-scale metabolic model of Legionella saoudiensis LH SWC. It holds 10 reactions and 13 genes.
The model file names no subsystems; reactions are grouped by the subsystem or pathway that their identifiers have in BiGG, VMH, KEGG or MetaCyc, so a group may be only a fragment of its pathway.

- Cys-Gly + H2O => L-Cysteine + Glycine in the cytosol. Alanyl aminopeptidase (cys-gly) (EC 3.4.13.18), encoded by WP_058533248.1 or WP_058533251.1 or WP_058534434.1 or WP_078061546.1.
- L-Cysteine + H2O => Hydrogen sulfide + Ammonium + Pyruvate in the cytosol. Cysteine Desulfhydrase (EC 4.4.1.8), encoded by WP_058534589.1 or WP_058535321.1.
- L-Cysteine => L-Alanine + Sulfur in the cytosol. Cysteine desulfurase, encoded by WP_078061546.1.
- ATP + GTP + H2O + Sulfate => Adenosine 5'-phosphosulfate + GDP + Phosphate + Diphosphate in the cytosol. Sulfate adenyltransferase (EC 2.7.7.4), encoded by WP_058532993.1.
- Adenosine 5'-phosphosulfate + ATP => ADP + H+ + 3'-Phosphoadenylyl sulfate in the cytosol. Adenylyl-sulfate kinase (EC 2.7.1.25), encoded by WP_058534811.1.
- 3'-Phosphoadenylyl sulfate + Reduced thioredoxin => 2 H+ + Adenosine 3',5'-bisphosphate + Sulfite + Oxidized thioredoxin in the cytosol. Phosphoadenylyl-sulfate reductase (thioredoxin) (EC 1.8.4.8), encoded by WP_058534143.1.
- H2O + Adenosine 3',5'-bisphosphate => AMP + Phosphate in the cytosol. 3',5'-bisphosphate nucleotidase (EC 3.1.3.7), no gene assigned.
- Glutaredoxin (reduced) + 3'-Phosphoadenylyl sulfate => Glutaredoxin (oxidized) + 2 H+ + Adenosine 3',5'-bisphosphate + Sulfite in the cytosol. Phosphoadenylyl-sulfate reductase (glutaredoxin) (EC 1.8.4.8), encoded by WP_058533580.1 or WP_058534166.1.
- Acetyl-CoA + L-Serine <=> O-Acetyl-L-serine + Coenzyme A in the cytosol. Serine O-acetyltransferase (EC 2.3.1.30), encoded by WP_058533421.1.
- O-Acetyl-L-serine + Thiosulfate => Acetate + S-Sulfo-L-cysteine in the cytosol. O-acetyl-L-serine sulfhydrylase (EC 2.5.1.47), encoded by WP_058534923.1.

Genes: WP_058534811.1, WP_058533248.1, WP_058533251.1, WP_058534434.1, WP_078061546.1, WP_058534589.1, WP_058535321.1, WP_058534143.1, WP_058533580.1, WP_058534166.1, WP_058532993.1, WP_058533421.1, WP_058534923.1